OGLUM02G26870 targets (part 5 of 8)
Oryza glumaepatula, PlantRegMap

Method: promoter scan with the factor's binding motif, no further support

Genes with the motif in their promoter, continued:
OGLUM04G16670, OGLUM02G04790, OGLUM05G03080, OGLUM01G28060, OGLUM01G04930, OGLUM10G02680, OGLUM01G30030, OGLUM02G00940, OGLUM10G10120, OGLUM10G05420, OGLUM12G07980, OGLUM11G20460, OGLUM05G16970, OGLUM02G31950, OGLUM09G02050, OGLUM06G11080, OGLUM09G18040, OGLUM02G29010, OGLUM09G03790, OGLUM05G16690, OGLUM06G03310, OGLUM06G02830, OGLUM06G04910, OGLUM01G41970, OGLUM09G18800,
OGLUM02G31170, OGLUM05G26970, OGLUM02G36900, OGLUM11G04910, OGLUM02G13530, OGLUM11G13310, OGLUM11G05430, OGLUM01G46010, OGLUM05G18830, OGLUM10G10790, OGLUM07G00850, OGLUM09G20140, OGLUM05G28680, OGLUM01G29120, OGLUM06G05150, OGLUM07G21840, OGLUM05G20780, OGLUM07G27220, OGLUM08G21340, OGLUM05G09390, OGLUM04G27440, OGLUM12G02460, OGLUM04G13100, OGLUM03G20600, OGLUM01G44310,
OGLUM04G13960, OGLUM09G20600, OGLUM04G05210, OGLUM09G14720, OGLUM10G10470, OGLUM06G16990, OGLUM01G11520, OGLUM03G32400, OGLUM08G01720, OGLUM09G16700, OGLUM12G16180, OGLUM01G40940, OGLUM02G02770, OGLUM11G17430, OGLUM01G14820, OGLUM07G06650, OGLUM02G27500, OGLUM01G07220, OGLUM04G13780, OGLUM04G04700, OGLUM04G00140, OGLUM03G07930, OGLUM04G27490, OGLUM05G27180, OGLUM12G19900,
OGLUM06G26040, OGLUM04G12220, OGLUM08G08630, OGLUM05G29180, OGLUM10G17990, OGLUM06G04730, OGLUM05G29440, OGLUM01G12310, OGLUM01G45480, OGLUM01G34010, OGLUM12G17700, OGLUM11G14420, OGLUM10G06820, OGLUM01G39490, OGLUM03G03490, OGLUM10G16860, OGLUM02G15650, OGLUM07G16920, OGLUM05G19860, OGLUM07G09870, OGLUM06G04280, OGLUM08G07180, OGLUM04G22360, OGLUM12G16000, OGLUM07G04760,
OGLUM03G37230, OGLUM12G05790, OGLUM09G17250, OGLUM03G37700, OGLUM11G16330, OGLUM07G20420, OGLUM03G38150, OGLUM01G31160, OGLUM05G20680, OGLUM11G01640, OGLUM11G13290, OGLUM08G00210, OGLUM03G04790, EPlOGLuG00000000245, OGLUM08G06660, OGLUM07G13450, OGLUM07G08130, OGLUM08G18500, OGLUM01G38560, OGLUM03G11900, OGLUM01G22190, OGLUM10G11430, OGLUM08G02730, OGLUM01G24720, OGLUM08G18510,
OGLUM07G23840, OGLUM12G04100, OGLUM03G23450, OGLUM07G07140, OGLUM04G00740, OGLUM02G15890, OGLUM05G06670, OGLUM02G27050, OGLUM08G04580, OGLUM02G28530, OGLUM08G22470, OGLUM06G03880, OGLUM01G45210, OGLUM02G33960, OGLUM04G00670, OGLUM10G13790, OGLUM05G13300, OGLUM07G20230, OGLUM11G07800, OGLUM01G44530, OGLUM12G08040, OGLUM05G27830, OGLUM05G21930, OGLUM03G29050, OGLUM04G23920,
OGLUM08G20810, OGLUM04G24410, OGLUM09G11960, OGLUM01G46930, OGLUM02G14620, OGLUM01G13300, OGLUM05G29450, OGLUM08G07010, OGLUM06G23850, OGLUM12G11450, OGLUM09G02930, OGLUM12G17280, OGLUM05G25100, OGLUM11G12670, OGLUM03G21330, OGLUM11G02280, OGLUM08G07500, OGLUM04G13230, OGLUM10G15200, OGLUM04G13000, OGLUM02G27140, OGLUM06G27830, OGLUM01G50160, OGLUM06G09600, OGLUM04G19470,
OGLUM09G13870, OGLUM09G06360, OGLUM11G09710, OGLUM02G36370, OGLUM06G13120, OGLUM10G09340, OGLUM11G22130, OGLUM08G13980, OGLUM02G14480, OGLUM08G12720, OGLUM02G27280, OGLUM06G28320, OGLUM02G12530, OGLUM01G09060, OGLUM05G19850, OGLUM02G35030, OGLUM09G17860, OGLUM08G20180, OGLUM03G20460, OGLUM01G30250, OGLUM12G13840, OGLUM04G27500, OGLUM05G18900, OGLUM07G02630, OGLUM02G16360,
OGLUM06G28330, OGLUM05G21760, OGLUM06G08320, OGLUM07G20650, OGLUM08G20060, EPlOGLuG00000002305, OGLUM03G29410, OGLUM02G14770, OGLUM09G14750, OGLUM01G04090, OGLUM06G15240, OGLUM01G24890, OGLUM03G40730, OGLUM02G29370, OGLUM04G25110, OGLUM11G15780, OGLUM11G14260, OGLUM09G18690, OGLUM08G13700, OGLUM11G14740, OGLUM12G09150, OGLUM01G33950, OGLUM01G01350, OGLUM10G14940, OGLUM11G21360,
OGLUM06G18700, OGLUM12G20940, OGLUM03G37500, OGLUM02G38870, OGLUM11G03260, OGLUM01G25100, OGLUM07G07440, OGLUM03G24760, OGLUM03G13300, OGLUM10G11210, OGLUM09G04910, OGLUM01G04070, OGLUM07G24380, OGLUM03G03010, OGLUM11G09900, OGLUM05G05300, OGLUM02G31750, OGLUM03G03340, OGLUM03G01050, OGLUM10G02360, OGLUM11G19580, OGLUM08G03350, OGLUM10G10710, OGLUM01G36630, OGLUM01G21250,
OGLUM04G02380, OGLUM02G02040, OGLUM07G00600, OGLUM04G30280, OGLUM10G11950, OGLUM07G05740, OGLUM03G24550, OGLUM05G10070, OGLUM05G24310, OGLUM02G34720, OGLUM06G28390, OGLUM11G04670, OGLUM07G04930, OGLUM12G19580, OGLUM01G36170, OGLUM04G21270, OGLUM06G09060, OGLUM02G06690, OGLUM10G08040, OGLUM03G41100, OGLUM09G08460, OGLUM04G23040, OGLUM07G13340, OGLUM10G10910, OGLUM07G06040,
OGLUM01G40850, OGLUM02G37900, OGLUM03G04910, EPlOGLuG00000001221, OGLUM03G24970, OGLUM10G15920, OGLUM01G24560, OGLUM04G10970, OGLUM10G02540, OGLUM02G33060, OGLUM01G12730, OGLUM03G01160, OGLUM11G15930, OGLUM11G10050, OGLUM01G16470, OGLUM07G04240, OGLUM07G09400, OGLUM09G18970, OGLUM05G19560, OGLUM09G10710, OGLUM12G19930, OGLUM10G02580, OGLUM01G27560, OGLUM05G20520, OGLUM08G20190,
OGLUM01G19720, OGLUM11G01120, OGLUM04G22550, EPlOGLuG00000000728, OGLUM08G04710, OGLUM06G21330, OGLUM12G20980, OGLUM07G04770, OGLUM06G03410, OGLUM05G03540, OGLUM04G30200, OGLUM09G16140, OGLUM03G30260, OGLUM01G43260, OGLUM03G40930, OGLUM02G06340, OGLUM05G16990, EPlOGLuG00000001763, OGLUM06G22080, OGLUM01G10970, OGLUM05G22320, OGLUM01G04550, OGLUM01G41170, OGLUM06G05610, OGLUM01G06830,
OGLUM05G26760, OGLUM01G27820, OGLUM01G14500, OGLUM11G09310, OGLUM05G05240, OGLUM04G17790, OGLUM03G01580, OGLUM01G46390, OGLUM03G28200, OGLUM05G06140, OGLUM07G06970, OGLUM08G19550, OGLUM02G09140, OGLUM08G18850, OGLUM03G37410, OGLUM02G19780, OGLUM05G09780, OGLUM09G13550, OGLUM09G07880, OGLUM03G28300, OGLUM01G36030, OGLUM09G19580, OGLUM07G25400, OGLUM02G23900, OGLUM05G04950,
OGLUM12G18170, OGLUM02G39590, OGLUM10G01980, OGLUM01G08850, OGLUM06G26970, OGLUM05G14260, OGLUM07G21470, OGLUM01G47110, OGLUM08G23410, OGLUM03G08530, OGLUM02G03310, OGLUM12G01680, OGLUM01G15500, OGLUM02G12500, OGLUM01G16030, OGLUM04G04270, OGLUM02G08740, OGLUM03G31750, OGLUM08G23330, OGLUM05G09860, OGLUM07G19330, OGLUM12G17710, OGLUM05G14930, OGLUM10G02650, OGLUM07G08930,
OGLUM10G08420, OGLUM02G15850, OGLUM03G15790, OGLUM06G11190, OGLUM06G05060, OGLUM08G25150, OGLUM05G21450, OGLUM05G21390, OGLUM02G27100, OGLUM11G13200, OGLUM11G21710, OGLUM03G39570, OGLUM08G15210, OGLUM12G21520, OGLUM01G49850, OGLUM01G28980, OGLUM03G33550, OGLUM04G19330, OGLUM03G23280, OGLUM08G16910, OGLUM08G24850, OGLUM04G19050, OGLUM02G34300, OGLUM10G09790, OGLUM11G05670,
OGLUM03G20660, OGLUM09G14960, OGLUM12G14640, OGLUM10G01920, OGLUM06G25500, OGLUM01G46750, OGLUM08G01710, OGLUM07G01800, OGLUM01G27580, OGLUM05G19550, OGLUM07G05620, OGLUM01G45700, OGLUM08G23120, OGLUM07G18990, OGLUM01G09730, OGLUM06G29010, OGLUM02G11330, OGLUM05G02080, OGLUM07G12020, OGLUM10G03240, OGLUM08G23290, OGLUM05G03050, OGLUM09G00900, OGLUM03G34840, OGLUM08G21790,
OGLUM05G10020, OGLUM07G11070, OGLUM09G04040, OGLUM09G16980, OGLUM11G17740, OGLUM01G29160, OGLUM05G28370, OGLUM06G24110, OGLUM12G20620, OGLUM08G07980, OGLUM09G13530, OGLUM10G17070, OGLUM08G05750, OGLUM01G27410, OGLUM09G10520, OGLUM03G26330, OGLUM12G19790, OGLUM06G00160, OGLUM10G19080, OGLUM12G00770, OGLUM02G33660, OGLUM08G19780, OGLUM05G09270, OGLUM01G37940, OGLUM06G25380,
OGLUM06G05860, OGLUM12G09320, OGLUM10G01890, OGLUM02G24550, OGLUM02G31010, OGLUM05G17020, OGLUM05G10550, OGLUM03G36230, EPlOGLuG00000001095, OGLUM06G20880, OGLUM09G12160, OGLUM06G28670, OGLUM08G18380, OGLUM04G03960, OGLUM05G12250, OGLUM08G08830, OGLUM01G02570, OGLUM05G26960, OGLUM04G15340, OGLUM10G10390, OGLUM03G06570, OGLUM05G22610, OGLUM09G13260, OGLUM10G04310, OGLUM12G12160,
OGLUM03G27520, OGLUM06G06380, OGLUM07G10050, EPlOGLuG00000000272, OGLUM07G18110, OGLUM05G02770, OGLUM06G01180, OGLUM12G15970, OGLUM05G01700, OGLUM01G17410, OGLUM09G07590, OGLUM11G03410, OGLUM08G14090, OGLUM08G14020, OGLUM01G27490, OGLUM09G11120, OGLUM06G06530, OGLUM10G05310, OGLUM08G24570, OGLUM03G39050, OGLUM04G13630, OGLUM06G15480, OGLUM03G10770, OGLUM11G10730, OGLUM07G19410,
OGLUM01G25790, OGLUM07G06620, OGLUM06G27920, OGLUM05G20480, OGLUM02G00840, OGLUM11G04750, OGLUM07G02060, OGLUM05G06270, OGLUM10G15300, OGLUM02G02150, OGLUM05G15000, OGLUM12G17960, OGLUM07G12970, OGLUM02G08110, OGLUM07G19350, OGLUM03G26920, OGLUM10G16200, OGLUM02G20300, OGLUM03G07580, OGLUM03G29190, OGLUM07G02150, OGLUM04G18730, OGLUM07G06330, OGLUM07G15360, OGLUM01G22160,
OGLUM04G14180, OGLUM07G20690, OGLUM03G13720, OGLUM11G06590, OGLUM11G12000, OGLUM07G18230, OGLUM02G06230, OGLUM10G08800, EPlOGLuG00000003341, OGLUM01G10960, OGLUM03G32720, OGLUM03G32310, OGLUM03G36430, OGLUM12G14630, OGLUM07G14320, OGLUM03G02410, OGLUM01G30820, OGLUM06G22070, OGLUM10G19680, OGLUM02G38610, OGLUM01G25560, OGLUM04G15920, OGLUM01G32030, OGLUM11G00640, OGLUM03G05760,
OGLUM12G09390, OGLUM01G39590, OGLUM02G02560, OGLUM06G21650, OGLUM08G03850, OGLUM07G12380, OGLUM06G16340, OGLUM01G46700, OGLUM02G25120, OGLUM08G18640, OGLUM07G09080, OGLUM03G33160, OGLUM04G06430, OGLUM04G13910, OGLUM04G15520, OGLUM08G14480, OGLUM02G20860, OGLUM08G00390, OGLUM05G14140, OGLUM07G03830, OGLUM01G33980, OGLUM02G34800, OGLUM04G17010, OGLUM10G03770, OGLUM03G22980,
OGLUM01G49840, OGLUM02G14600, OGLUM02G23360, OGLUM06G20010, OGLUM01G13570, OGLUM11G00650, OGLUM08G23650, OGLUM09G14450, OGLUM05G25360, OGLUM05G08230, OGLUM01G07380, OGLUM03G07910, OGLUM01G15840, OGLUM09G19550, OGLUM10G11060, OGLUM03G17820, OGLUM05G02610, OGLUM05G13440, OGLUM07G05510, OGLUM03G15180, OGLUM05G22790, OGLUM01G31770, OGLUM06G09920, OGLUM08G22870, OGLUM10G10380,
OGLUM06G17650, OGLUM03G15910, OGLUM04G03810, OGLUM08G18520, OGLUM03G26800, OGLUM12G14290, OGLUM07G17830, OGLUM09G03540, OGLUM08G05980, OGLUM12G09250, OGLUM09G17120, OGLUM06G11380, OGLUM06G27670, OGLUM07G24020, OGLUM08G10760, OGLUM01G43560, OGLUM06G05810, OGLUM02G01360, OGLUM11G11840, OGLUM01G23530, OGLUM04G11360, OGLUM02G39670, OGLUM07G22910, OGLUM05G20640, EPlOGLuG00000002390,
OGLUM01G26300, OGLUM09G03100, OGLUM02G09090, OGLUM06G10740, OGLUM04G27980, OGLUM11G07030, OGLUM01G24620, OGLUM08G17470, OGLUM12G00400, OGLUM03G39600, OGLUM01G27460, OGLUM01G17720, OGLUM08G21920, OGLUM05G25110, OGLUM07G21790, OGLUM05G06300, OGLUM12G01830, OGLUM10G19900, OGLUM07G02140, OGLUM02G16610, OGLUM04G04670, EPlOGLuG00000000261, OGLUM02G03890, OGLUM01G36040, OGLUM01G39900,
OGLUM10G07810, OGLUM04G24730, EPlOGLuG00000000643, OGLUM06G05170, OGLUM12G19550, OGLUM01G39760, OGLUM06G19720, OGLUM06G03450, OGLUM09G12140, OGLUM08G09600, OGLUM01G05970, OGLUM07G21170, OGLUM11G08170, OGLUM12G03590, OGLUM06G13780, OGLUM03G16990, OGLUM01G40060, OGLUM01G23780, OGLUM05G08950, OGLUM01G38710, OGLUM08G02160, OGLUM03G34290, OGLUM08G00620, OGLUM01G32880, OGLUM05G00390,
OGLUM06G17770, OGLUM08G20280, OGLUM01G47740, OGLUM02G28450, OGLUM01G12550, OGLUM09G03720, OGLUM04G18620, OGLUM03G37970, OGLUM03G30430, OGLUM04G10350, OGLUM08G19470, OGLUM06G17380, OGLUM04G07830, OGLUM03G22460, OGLUM05G25340, OGLUM02G18430, OGLUM09G17030, OGLUM01G07350, OGLUM03G38900, OGLUM02G23970, OGLUM01G45580, OGLUM02G38200, OGLUM03G12450, OGLUM09G09960, OGLUM11G21510,
OGLUM06G26880, OGLUM04G22910, OGLUM03G11470, OGLUM09G10160, OGLUM12G15930, OGLUM08G03950, OGLUM11G19720, OGLUM08G00110, OGLUM08G17240, OGLUM04G13160, OGLUM08G13290, OGLUM11G00840, OGLUM03G00060, OGLUM11G11750, OGLUM02G35980, OGLUM11G13630, OGLUM04G11900, OGLUM03G14000, OGLUM03G05200, OGLUM03G13050, OGLUM01G44680, OGLUM01G21160, OGLUM04G11580, OGLUM12G05150, OGLUM05G03980,
OGLUM04G06700, OGLUM03G27800, OGLUM01G30020, OGLUM05G23910, OGLUM10G07610, OGLUM04G11620, OGLUM02G38460, OGLUM05G20380, OGLUM12G05720, OGLUM02G15290, OGLUM07G14770, OGLUM09G20520, OGLUM06G22030, OGLUM02G19500, OGLUM03G39470, OGLUM06G27470, OGLUM12G14840, OGLUM12G06700, OGLUM01G10100, OGLUM01G18320, OGLUM02G06090, OGLUM08G07040, OGLUM05G14170, OGLUM09G14060, OGLUM02G02160,
OGLUM10G14810, OGLUM11G02910, OGLUM11G12430, OGLUM02G27810, OGLUM01G28880, OGLUM07G15780, OGLUM02G06860, OGLUM03G25740, OGLUM06G26350, OGLUM02G14210, OGLUM01G26110, OGLUM03G37790, OGLUM02G29090, OGLUM11G02120, OGLUM06G05080, OGLUM06G01250, OGLUM11G08450, OGLUM12G14460, OGLUM02G32810, OGLUM04G17810, EPlOGLuG00000003298, OGLUM12G15620, OGLUM12G19370, OGLUM10G08000, EPlOGLuG00000000056,
OGLUM09G15780, OGLUM09G20800, OGLUM03G35700, OGLUM02G02000, OGLUM03G19490, OGLUM03G21780, OGLUM09G01440, OGLUM01G14530, OGLUM06G19980, OGLUM01G19350, OGLUM08G09080, OGLUM07G09350, EPlOGLuG00000000174, OGLUM06G00670, OGLUM01G11720, OGLUM06G23110, OGLUM01G41190, OGLUM01G10120, OGLUM01G31010, OGLUM01G16100, OGLUM02G12040, OGLUM12G18370, OGLUM07G24090, OGLUM02G33310, OGLUM07G12460,
OGLUM07G14930, OGLUM07G23360, OGLUM08G13080, OGLUM07G20480, OGLUM05G14700, OGLUM12G07080, OGLUM10G11320, OGLUM07G08040, OGLUM06G19040, EPlOGLuG00000001405, OGLUM08G18490, OGLUM08G11110, OGLUM08G18100, OGLUM11G10250, OGLUM11G09290, OGLUM04G26520, OGLUM09G16250, OGLUM08G07660, OGLUM10G08560, OGLUM06G24340, OGLUM02G39340, OGLUM09G18550, OGLUM03G22990, OGLUM02G12450, OGLUM07G02560,
OGLUM06G24510, OGLUM07G02650, OGLUM02G10430, OGLUM02G23220, OGLUM04G13250, OGLUM10G06270, OGLUM12G20820, OGLUM09G07670, OGLUM07G08230, OGLUM03G40800, OGLUM02G16440, OGLUM10G08520, OGLUM11G19240, OGLUM10G07820, OGLUM11G14680, OGLUM05G04330, OGLUM08G18340, OGLUM05G27330, OGLUM09G05180, OGLUM01G01920, OGLUM11G17070, OGLUM05G09920, OGLUM12G17090, OGLUM07G01730, OGLUM05G27160,
OGLUM04G14910, OGLUM12G15670, OGLUM09G19590, OGLUM12G18730, OGLUM11G01270, OGLUM05G24910, OGLUM11G11610, OGLUM03G00780, OGLUM05G05970, OGLUM03G29040, OGLUM01G47180, OGLUM09G03930, OGLUM12G05300, OGLUM06G20250, OGLUM01G41400, OGLUM04G02010, OGLUM02G03780, OGLUM03G41470, OGLUM06G25240, OGLUM12G06290, OGLUM04G05480, OGLUM11G15330, OGLUM02G04420, OGLUM01G08830, OGLUM02G06360,
OGLUM05G28450, OGLUM01G07390, OGLUM03G32850, OGLUM06G27120, OGLUM03G26450, OGLUM12G00830, OGLUM08G01420, OGLUM07G24240, OGLUM02G27960, OGLUM02G35550, OGLUM05G25210, OGLUM07G19580, OGLUM01G04860, OGLUM03G04890, OGLUM03G25500, OGLUM02G02610, OGLUM01G25160, OGLUM02G39350, OGLUM11G03380, OGLUM01G36100, OGLUM06G27750, OGLUM12G13520, EPlOGLuG00000002246, OGLUM07G02750, OGLUM07G18680,
OGLUM01G03900, OGLUM01G34650, OGLUM03G34160, OGLUM08G22040, OGLUM03G15130, OGLUM05G19190, OGLUM02G07800, OGLUM02G34010, OGLUM08G23830, OGLUM01G02660, OGLUM06G05320, OGLUM05G25840, OGLUM03G07400, OGLUM05G17950, OGLUM08G25240, OGLUM12G03520, OGLUM02G08850, OGLUM03G35230, OGLUM04G01830, OGLUM04G15710, OGLUM04G03080, OGLUM08G15690, OGLUM07G18540, OGLUM01G15570, OGLUM05G12640,
OGLUM06G14580, OGLUM01G14300, OGLUM05G13200, OGLUM03G27880, OGLUM12G03380, OGLUM01G14970, OGLUM12G02660, OGLUM02G12290, OGLUM12G11220, OGLUM11G19460, OGLUM02G06400, OGLUM05G13890, OGLUM05G00400, OGLUM04G10520, OGLUM01G24850, OGLUM08G11410, OGLUM06G02770, OGLUM05G02830, OGLUM03G36670, OGLUM06G26220, OGLUM07G03470, OGLUM12G17740, OGLUM09G09620, OGLUM02G16480, OGLUM03G01230,
OGLUM03G17030, OGLUM10G07070, OGLUM07G05730, OGLUM05G01000, OGLUM02G21590, OGLUM04G24150, OGLUM11G00800, OGLUM11G00470, OGLUM10G19420, OGLUM09G06700, OGLUM08G14820, OGLUM05G27450, OGLUM10G15590, OGLUM02G28440, OGLUM08G09540, OGLUM01G15330, OGLUM01G22680, OGLUM03G22320, OGLUM05G23830, OGLUM06G15680, OGLUM01G06690, OGLUM12G12300, OGLUM12G01410, OGLUM04G15160, OGLUM05G25830,
OGLUM07G22010, OGLUM09G11590, OGLUM12G19710, OGLUM01G36590, OGLUM02G09210, OGLUM01G42980, OGLUM03G12640, OGLUM02G18530, OGLUM01G36600, OGLUM02G01610, OGLUM05G26740, OGLUM05G25530, OGLUM11G08230, OGLUM11G02980, OGLUM02G33900, OGLUM11G02570, OGLUM03G24410, OGLUM01G44610, OGLUM12G18970, OGLUM04G18450, OGLUM08G15170, OGLUM02G05960, OGLUM02G32720, OGLUM03G08900, OGLUM05G14160,
OGLUM04G03940, OGLUM12G15700, OGLUM02G15110, OGLUM12G17220, OGLUM03G16770, OGLUM07G23070, OGLUM07G25650, OGLUM01G21470, OGLUM03G15570, OGLUM05G02130, OGLUM04G26920, OGLUM03G07120, OGLUM09G18390, OGLUM05G28580, OGLUM02G15940, OGLUM04G13820, OGLUM04G19540, OGLUM01G15360, OGLUM01G24100, OGLUM02G06590, OGLUM08G11640, OGLUM05G16800, OGLUM07G23340, OGLUM09G15620, OGLUM03G15030,
OGLUM02G28610, OGLUM06G22050, OGLUM01G28270, OGLUM06G23320, OGLUM07G05750, OGLUM01G21460, OGLUM02G28520, OGLUM07G16870, OGLUM06G14140, OGLUM05G24620, OGLUM01G15790, OGLUM11G13390, OGLUM09G18480, OGLUM09G11080, OGLUM09G11830, OGLUM02G05250, OGLUM03G36330, OGLUM11G17060, OGLUM02G34040, OGLUM03G35500, OGLUM08G23180, OGLUM11G08310, OGLUM04G16450, OGLUM03G08620, OGLUM10G01500,
OGLUM07G19740, OGLUM10G16740, OGLUM06G03370, OGLUM05G27490, OGLUM02G20760, OGLUM02G16620, OGLUM02G14720, OGLUM12G00030, OGLUM10G13320, OGLUM08G08870, OGLUM02G10360, OGLUM08G09230, OGLUM05G16960, OGLUM03G38710, OGLUM01G35130, OGLUM04G19390, OGLUM12G03070, OGLUM04G22950, OGLUM02G04560, OGLUM07G24530, OGLUM05G16070, OGLUM03G05310, OGLUM11G22120, OGLUM06G22400, OGLUM06G19330,
OGLUM02G24910, OGLUM04G28300, OGLUM12G19770, OGLUM07G23260, OGLUM11G11040, OGLUM05G13570, OGLUM01G28930, OGLUM12G15360, OGLUM05G17460, OGLUM08G00590, OGLUM07G22190, OGLUM03G28290, OGLUM09G02310, OGLUM04G25850, OGLUM01G36300, OGLUM07G19140, OGLUM09G13700, OGLUM05G19480, OGLUM01G37240, OGLUM04G16220, OGLUM11G02610, OGLUM03G04140, OGLUM04G06920, OGLUM03G12500, OGLUM01G21570,
OGLUM02G19180, OGLUM06G25830, OGLUM04G08660, OGLUM11G22200, OGLUM03G25550, OGLUM04G07350, OGLUM02G00120, OGLUM09G03730, OGLUM12G17880, OGLUM02G04850, OGLUM02G27090, OGLUM12G16370, OGLUM03G14380, EPlOGLuG00000000098, OGLUM03G22210, OGLUM06G27140, OGLUM03G36750, OGLUM01G46710, OGLUM03G41380, OGLUM08G24000, OGLUM09G00120, OGLUM09G19200, OGLUM06G23980, OGLUM01G23790, OGLUM07G22860,
OGLUM02G30610, OGLUM04G20890, EPlOGLuG00000002619, OGLUM01G00120, OGLUM05G26230, OGLUM06G16820, OGLUM03G41770, OGLUM08G01790, OGLUM01G12440, OGLUM01G25090, OGLUM03G33350, OGLUM06G25660, OGLUM04G06170, OGLUM07G20220, OGLUM04G17680, OGLUM02G07870, OGLUM03G09560, OGLUM05G26500, OGLUM01G40970, OGLUM01G06470, OGLUM09G12220, OGLUM08G19000, OGLUM06G06060, OGLUM03G27060, OGLUM03G18170,
OGLUM02G11340, OGLUM03G41240, OGLUM06G16420, OGLUM02G05010, OGLUM09G03900, OGLUM06G00870, OGLUM07G07680, OGLUM09G09390, OGLUM03G27920, OGLUM05G16590, OGLUM07G08790, OGLUM12G00800, OGLUM01G35040, OGLUM12G04300, OGLUM10G08500, OGLUM12G05910, OGLUM12G07640, OGLUM05G04020, OGLUM01G15530, OGLUM10G09830, OGLUM07G06130, OGLUM12G20310, OGLUM07G24110, OGLUM10G15440, OGLUM09G15540,
OGLUM09G01070, OGLUM09G06460, OGLUM01G11950, OGLUM04G04890, OGLUM11G21630, OGLUM04G04820, OGLUM11G16850, OGLUM06G06190, OGLUM07G24590, OGLUM06G25150, OGLUM09G15460, OGLUM02G28620, OGLUM11G19910, OGLUM02G10580, OGLUM06G14020, OGLUM02G39560, OGLUM02G23180, OGLUM06G26580, OGLUM12G15020, OGLUM01G47950, OGLUM07G21720, OGLUM04G17900, OGLUM04G21540, OGLUM07G11030, OGLUM01G13350,
OGLUM10G09620, OGLUM01G43200, OGLUM07G16390, OGLUM07G06480, OGLUM11G20210, OGLUM07G12290, OGLUM02G34060, OGLUM07G17190, OGLUM07G27240, OGLUM12G18340, OGLUM01G22970, OGLUM04G29590, OGLUM05G26280, OGLUM11G13280, OGLUM07G02860, OGLUM10G01950, OGLUM01G01970, OGLUM08G04400, OGLUM12G04370, OGLUM12G17260, OGLUM10G01630, OGLUM12G21830, OGLUM11G21960, OGLUM08G06470, OGLUM01G00110,
OGLUM09G14330, OGLUM11G16090, OGLUM03G30110, OGLUM02G24870, OGLUM05G08900, OGLUM08G04480, OGLUM06G06650, OGLUM08G10300, OGLUM07G00260, OGLUM03G16280, OGLUM11G16490, OGLUM06G11020, OGLUM07G06700, OGLUM11G19210, OGLUM10G12630, OGLUM03G35150, OGLUM05G28290, OGLUM01G32580, OGLUM12G17040, OGLUM04G18120, OGLUM05G28150, OGLUM01G22170, OGLUM07G20300, OGLUM04G05610, OGLUM02G38280,
OGLUM05G01730, OGLUM06G02420, OGLUM01G23670, OGLUM07G24330, OGLUM11G09600, OGLUM08G19690, OGLUM03G16490, OGLUM07G23480, OGLUM04G05240, OGLUM06G26760, OGLUM07G27300, OGLUM06G24710, OGLUM11G03560, OGLUM11G07190, OGLUM01G36480, OGLUM01G02890, OGLUM03G12390, OGLUM04G20210, OGLUM07G15690, OGLUM05G05530, OGLUM11G08090, OGLUM03G21160, OGLUM11G08210, OGLUM01G11100, OGLUM08G17950,
OGLUM05G18030, OGLUM10G05980, OGLUM01G43190, OGLUM11G17690, OGLUM01G29970, OGLUM06G04750, OGLUM01G23160, OGLUM01G50050, OGLUM07G22850, OGLUM09G04950, OGLUM04G29160, OGLUM06G09210, OGLUM02G30040, OGLUM07G15920, OGLUM07G20900, OGLUM01G12490, EPlOGLuG00000000423, OGLUM04G20780, OGLUM06G24160, OGLUM03G01350, OGLUM03G06630, OGLUM02G37100, OGLUM10G18780, OGLUM09G18820, OGLUM11G08020,
OGLUM02G23080, OGLUM03G35260, OGLUM04G19840, OGLUM02G17970, OGLUM05G08530, OGLUM08G23880, OGLUM06G25580, OGLUM08G10040, OGLUM06G24590, OGLUM02G23280, OGLUM08G23680, OGLUM07G05530, OGLUM05G28510, OGLUM05G04280, OGLUM02G12300, OGLUM09G14280, OGLUM01G48290, OGLUM07G18030, OGLUM04G24140, OGLUM12G04960, OGLUM03G35350, OGLUM07G03700, OGLUM02G02510, OGLUM11G17630, OGLUM05G12000,
OGLUM10G16330, OGLUM09G03520, OGLUM10G14800, OGLUM11G17330, OGLUM08G11540, OGLUM07G02720, OGLUM08G24270, OGLUM04G13370, OGLUM09G04520, OGLUM01G23270, OGLUM10G05600, OGLUM06G14990, OGLUM01G43850, OGLUM03G05740, OGLUM05G15940, OGLUM11G21600, OGLUM10G19590, OGLUM03G09750, OGLUM04G14970, OGLUM03G30180, OGLUM06G18560, OGLUM06G24840, OGLUM08G20470, OGLUM05G17800, OGLUM01G02160,
OGLUM03G17170, OGLUM02G21530, OGLUM02G35450, OGLUM02G09230, OGLUM01G47670, OGLUM02G12990, OGLUM12G03240, OGLUM12G14430, OGLUM07G03170, OGLUM11G06520, EPlOGLuG00000000786, OGLUM10G02840, OGLUM08G09030, OGLUM06G03800, OGLUM12G19170, OGLUM06G03570, OGLUM05G24860, OGLUM05G03600, OGLUM03G33570, OGLUM09G09380, OGLUM07G13710, OGLUM10G08720, OGLUM04G08250, OGLUM04G17870, OGLUM01G09590,
OGLUM01G04220, OGLUM04G23680, OGLUM12G21150, OGLUM02G18770, OGLUM06G22660, OGLUM08G11470, OGLUM04G15370, OGLUM07G13230, OGLUM09G16300, OGLUM06G04610, OGLUM01G40070, OGLUM03G40750, OGLUM02G26590, OGLUM03G35850, OGLUM03G24900, OGLUM10G18670, OGLUM12G10250, OGLUM03G17740, OGLUM09G00470, OGLUM02G20500, OGLUM09G01000, OGLUM03G41260, OGLUM03G40610, OGLUM01G11960, OGLUM02G11040,
OGLUM12G15220, OGLUM01G11440, OGLUM05G14080, OGLUM02G07890, OGLUM07G02320, OGLUM07G04550, OGLUM08G13560, OGLUM05G06930, OGLUM01G45420, OGLUM02G35480, OGLUM08G14780, OGLUM06G28760, OGLUM09G04170, OGLUM04G15870, OGLUM06G13060, OGLUM05G28770, OGLUM08G07740, OGLUM08G07070, OGLUM12G03660, OGLUM04G02280, OGLUM07G03060, OGLUM02G03500, OGLUM08G07730, OGLUM01G18240, OGLUM03G29550,
OGLUM11G14320, OGLUM10G14860, OGLUM09G17850, OGLUM12G21930, OGLUM03G04750, OGLUM07G23090, OGLUM10G12270, OGLUM06G29420, OGLUM02G20980, OGLUM10G18250, OGLUM05G14940, OGLUM01G20730, OGLUM05G26860, OGLUM04G04660, OGLUM05G25970, OGLUM06G02270, OGLUM08G16080, OGLUM02G17250, OGLUM10G15970, OGLUM07G26350, OGLUM08G07800, OGLUM09G10620, OGLUM08G17190, OGLUM08G15530, OGLUM02G21840,
OGLUM03G22450, OGLUM05G01310, OGLUM05G22820, OGLUM04G24680, OGLUM05G26330, OGLUM02G34290, OGLUM07G18330, OGLUM01G47380, OGLUM03G32120, OGLUM09G10260, OGLUM11G07490, OGLUM08G23220, EPlOGLuG00000000521, OGLUM02G14980, OGLUM03G20580, OGLUM06G00610, OGLUM04G24920, OGLUM06G28970, OGLUM11G18030, OGLUM01G26370, OGLUM01G26140, OGLUM01G19740, OGLUM01G22820, OGLUM01G03050, OGLUM04G20870,
OGLUM02G12440, OGLUM03G02440, OGLUM03G12650, OGLUM04G23620, OGLUM07G07270, OGLUM10G19090, OGLUM02G05480, EPlOGLuG00000003044, OGLUM04G23960, OGLUM01G07810, EPlOGLuG00000002156, OGLUM03G06350, OGLUM03G38200, OGLUM03G30080, OGLUM05G00430, OGLUM02G18800, OGLUM10G00910, OGLUM09G11310, OGLUM02G15600, OGLUM03G35960, OGLUM04G25970, OGLUM05G27740, OGLUM02G37090, OGLUM06G10960, OGLUM09G03580,
OGLUM03G38320, OGLUM07G15240, OGLUM09G03810, OGLUM11G05750, OGLUM07G01920, OGLUM02G27670, OGLUM05G00910, OGLUM07G17670, OGLUM01G44820, OGLUM09G16180, OGLUM12G07920, OGLUM06G01360, OGLUM03G36760, OGLUM03G17000, OGLUM01G00220, OGLUM02G31070, OGLUM07G03280, OGLUM02G11850, OGLUM06G06250, OGLUM11G02350, OGLUM08G04100, OGLUM09G09290, OGLUM03G02720, OGLUM06G06540, OGLUM10G08920,
OGLUM07G04290, OGLUM02G38240, OGLUM06G05030, OGLUM05G13880, OGLUM11G03900, OGLUM08G19610, OGLUM03G25180, OGLUM02G37110, OGLUM02G31710, OGLUM07G19880, OGLUM07G00350, EPlOGLuG00000000366, OGLUM08G02470, OGLUM03G07290, OGLUM06G15370, OGLUM03G36540, OGLUM01G35010, OGLUM11G14790, OGLUM11G06750, OGLUM02G02090, OGLUM03G32270, OGLUM05G24920, OGLUM08G19750, OGLUM03G06880, OGLUM06G26490,
OGLUM12G05190, OGLUM09G00730, OGLUM06G18440, OGLUM01G05120, OGLUM07G27270, OGLUM04G09640, OGLUM08G15980, OGLUM02G33820, OGLUM11G10470, OGLUM05G07970, OGLUM04G12240, OGLUM04G14500, OGLUM11G13220, OGLUM10G00240, OGLUM02G22290, OGLUM05G14290, OGLUM02G32580, OGLUM12G18590, OGLUM03G29310, OGLUM09G06400, OGLUM01G05840, EPlOGLuG00000000783, OGLUM05G17000, OGLUM08G21400, OGLUM03G30910,
OGLUM03G00680, OGLUM06G00200, OGLUM11G17260, OGLUM06G14820, OGLUM12G13110, OGLUM07G15580, OGLUM08G20090, OGLUM06G27560, OGLUM12G21800, OGLUM03G15990, OGLUM08G15560, OGLUM04G02140, OGLUM10G11920, OGLUM04G19570, OGLUM07G11940, OGLUM02G08060, OGLUM08G07100, OGLUM12G19210, OGLUM10G09550, OGLUM05G10480, OGLUM12G20680, OGLUM03G06050, OGLUM02G04030, OGLUM05G03300, OGLUM09G03870,
OGLUM06G21490, OGLUM03G10790, OGLUM06G14570, OGLUM12G00190, OGLUM06G03810, OGLUM01G02130, OGLUM06G09110, OGLUM01G37730, OGLUM01G13360, OGLUM03G04870, OGLUM07G21190, OGLUM04G07770, OGLUM01G07900, OGLUM01G13510, OGLUM12G06480, OGLUM05G10050, OGLUM07G26170, OGLUM10G16190, OGLUM02G34820, OGLUM07G13170, OGLUM01G22370, OGLUM09G04010, OGLUM07G07850, OGLUM01G29250, OGLUM01G34190,
OGLUM03G26170, OGLUM02G36640, OGLUM07G21380, OGLUM02G09970, OGLUM12G02830, OGLUM08G08910, OGLUM02G27450, OGLUM09G10810, OGLUM05G19060, OGLUM01G43270, OGLUM03G24880, OGLUM12G10680, OGLUM07G27120, OGLUM08G11210, OGLUM04G04430, OGLUM07G05230, OGLUM03G23330, OGLUM06G23190, OGLUM11G06830, OGLUM12G12420, OGLUM04G20040, OGLUM04G05350, OGLUM02G10350, OGLUM03G34230, OGLUM10G09030,
OGLUM07G17810, OGLUM09G09180, OGLUM09G13080, OGLUM09G14770, EPlOGLuG00000002929, OGLUM02G31570, OGLUM12G20830, OGLUM09G05640, OGLUM07G00620, OGLUM03G13370, OGLUM06G01990, OGLUM09G06800, OGLUM03G01080, OGLUM12G20490, OGLUM08G09430, OGLUM01G34870, OGLUM01G29440, OGLUM07G26060, OGLUM03G19720, OGLUM11G11240, OGLUM01G40290, OGLUM06G01150, OGLUM05G22770, OGLUM03G26830, OGLUM08G12130,
OGLUM03G31010, OGLUM03G26370, OGLUM11G15960, OGLUM03G03310, OGLUM02G33770, OGLUM03G14600, OGLUM06G16810, OGLUM03G20350, EPlOGLuG00000000127, OGLUM05G22520, OGLUM03G17420, OGLUM03G38650, OGLUM04G24600, OGLUM06G07850, OGLUM11G07920, OGLUM01G06200, OGLUM04G00090, OGLUM08G01520, OGLUM01G16790, OGLUM12G04640, OGLUM10G09820, OGLUM01G39530, OGLUM12G06600, OGLUM07G06560, OGLUM09G17090,
OGLUM03G16130, OGLUM08G18660, OGLUM03G14200, OGLUM01G12950, OGLUM03G19170, OGLUM01G30490, OGLUM03G39640, OGLUM01G47910, OGLUM01G05670, OGLUM11G20650, OGLUM03G19420, OGLUM08G09110, OGLUM10G15670, OGLUM03G12280, OGLUM09G06200, OGLUM09G01330, OGLUM09G08960, OGLUM07G03100, OGLUM01G38450, OGLUM03G34740, OGLUM12G12080, OGLUM01G43940, OGLUM07G25850, OGLUM02G38320, OGLUM01G00880,
OGLUM07G22410, OGLUM02G31470, OGLUM08G15990, OGLUM01G27140, OGLUM04G03850, OGLUM01G17830, OGLUM07G19730, OGLUM07G24580, OGLUM05G21650, OGLUM08G03670, OGLUM01G46510, OGLUM05G14960, OGLUM01G39720, OGLUM05G06050, OGLUM11G18140, OGLUM02G07680, OGLUM07G15950, OGLUM10G18180, OGLUM02G09630, OGLUM06G02190, OGLUM02G11450, OGLUM04G27990, OGLUM05G26460, OGLUM04G11110, OGLUM02G20460,
OGLUM05G20430, OGLUM02G34270, OGLUM05G20740, OGLUM07G06390, OGLUM01G10550, OGLUM06G12720, OGLUM08G08100, OGLUM01G40880, OGLUM01G11270, OGLUM10G01510, OGLUM02G26360, OGLUM03G17050, OGLUM12G20770, OGLUM03G40210, OGLUM09G08560, OGLUM01G06630, OGLUM04G16460, OGLUM07G23800, OGLUM01G45090, OGLUM05G06220, OGLUM07G01050, OGLUM03G06870, OGLUM05G19890, OGLUM01G26180, OGLUM09G02080,
OGLUM07G26810, OGLUM06G11760, OGLUM09G04330, OGLUM10G17200, OGLUM11G04560, OGLUM02G21630, OGLUM05G08000, OGLUM09G11410, OGLUM01G36960, OGLUM10G00290, EPlOGLuG00000000237, OGLUM10G10800, OGLUM05G20000, OGLUM02G38270, OGLUM02G32700, OGLUM05G19210, OGLUM06G24300, OGLUM03G41730, OGLUM06G11850, OGLUM02G31200, OGLUM10G16450, OGLUM06G11030, OGLUM06G07670, OGLUM01G06380, OGLUM06G24020,
OGLUM03G24050, OGLUM11G04070, OGLUM04G03600, OGLUM05G06640, OGLUM10G19450, OGLUM02G11740, OGLUM04G26430, OGLUM09G03020, OGLUM06G17330, OGLUM08G08060, OGLUM08G24820, OGLUM01G45620, OGLUM06G27250, OGLUM04G14400, OGLUM07G21270, OGLUM05G19230, OGLUM01G12590, OGLUM02G22830, OGLUM03G02830, OGLUM03G36900, OGLUM02G31350, OGLUM01G29190, OGLUM08G19030, OGLUM06G01570, OGLUM03G18690,
OGLUM12G01230, OGLUM06G26300, OGLUM02G12880, OGLUM08G13890, OGLUM04G20260, OGLUM07G23010, OGLUM01G34990, OGLUM09G03750, OGLUM01G29990, OGLUM04G09320, OGLUM08G16390, OGLUM07G15070, OGLUM11G11830, OGLUM07G23700, OGLUM01G26270, OGLUM08G09580, OGLUM02G27320, OGLUM02G09980, OGLUM12G15240, OGLUM01G50030, OGLUM05G26260, OGLUM03G19840, OGLUM04G26020, OGLUM11G00060, OGLUM11G14970,
OGLUM07G18350, OGLUM03G07210, OGLUM06G28550, OGLUM08G04500, EPlOGLuG00000000365, OGLUM05G13450, OGLUM08G02670, OGLUM02G16080, EPlOGLuG00000000621, OGLUM05G05430, OGLUM04G15280, OGLUM01G41380, OGLUM03G14940, OGLUM01G29850, OGLUM07G08400, OGLUM07G08910, OGLUM08G14750, OGLUM03G21450, OGLUM09G00860, OGLUM05G29390, OGLUM06G09980, OGLUM04G22500, OGLUM03G34590, OGLUM11G14730, OGLUM04G13460
